A KEGG organism pathway
Organism: Microbacterium arborescens (Prokaryotes > Bacteria > Actinomycetota > Microbacterium)
Genes are placed on KEGG's reference pathway by orthology. The organism may not use every step.

## Interactions and regulation (reference wiring, genes placed by orthology)
- Key: -> activation, -| inhibition, => induced expression, =| repressed expression, --- binding, -+- dissociation, ..> indirect effect, -/- lost interaction, ... state change.
- Vancomycin is linked to QUC20_04515 [vanSAc] (relation type not given)
- QUC20_04515 [vanSAc] -> QUC20_04520 [vanRAc] (phosphorylation)
- QUC20_04520 [vanRAc] => QUC20_01030 [vanY]/QUC20_04525 [vanY]

## Genes
- QUC20_04515: HAMP domain-containing sensor histidine kinase [K18351; EC 2.7.13.3]
- QUC20_04520: response regulator transcription factor [K18352]
- QUC20_07375: D-alanine--D-alanine ligase family protein [K01921; EC 6.3.2.4]
- alr (QUC20_13205): alanine racemase [K01775; EC 5.1.1.1]
- murF (QUC20_05825): UDP-N-acetylmuramoyl-tripeptide--D-alanyl-D-alanine ligase [K01929; EC 6.3.2.10]
- mraY (QUC20_05830): phospho-N-acetylmuramoyl-pentapeptide-transferase [K01000; EC 2.7.8.13]
- QUC20_05845: UDP-N-acetylglucosamine--N-acetylmuramyl-(pentapeptide) pyrophosphoryl-undecaprenol N-acetylglucosamine transferase [K02563; EC 2.4.1.227]
- QUC20_01030: M15 family metallopeptidase [K07260; EC 3.4.17.14]
- QUC20_04525: M15 family metallopeptidase [K07260; EC 3.4.17.14]

The pathway described above: Vancomycin resistance - Microbacterium arborescens
KEGG pathway mark01502
Class: Human Diseases > Drug resistance: antimicrobial
